# Protein modification > tyrosine sulfation > tyrosyl protein sulfotransferase

Organism: Panicum hallii
Source: MapMan bin assignment (PLAZA 5.0)

Genes assigned to this bin (1):
- Pahal.4G319500

Identifier: 18.6.1
Parent bin: Protein modification > tyrosine sulfation
